One subsystem of EMBL GEMs Algoriphagus resistens NH1, a genome-scale metabolic model of Algoriphagus resistens NH1: 119 reactions and 103 genes.
The model file names no subsystems; reactions are grouped by the subsystem or pathway that their identifiers have in BiGG, VMH, KEGG or MetaCyc, so a group may be only a fragment of its pathway.

reaction | equation | compartment | EC | gene rule | PMID
4-amino-4-deoxychorismate synthase | Chorismate + L-Glutamine → 4-amino-4-deoxychorismate + L-Glutamate | cytosol | 2.6.1.85 | WP_057935780.1 or (WP_057935780.1 and WP_057938630.1) or (WP_057935780.1 and WP_057939889.1) | -
4-aminobenzoate synthase | 4-amino-4-deoxychorismate → 4-Aminobenzoate + H+ + Pyruvate | cytosol | 4.1.3.38 | WP_057935780.1 or WP_057937533.1 or WP_082632284.1 | -
Dihydropteroate synthase | 4-Aminobenzoate + 6-hydroxymethyl-dihydropterin pyrophosphate → Dihydropteroate + Diphosphate | cytosol | 2.5.1.15 | WP_057937680.1 | -
Dihydrofolate synthase | ATP + Dihydropteroate + L-Glutamate → ADP + 7,8-Dihydrofolate + H+ + Phosphate | cytosol | 6.3.2.17 | WP_057937680.1 or WP_057937744.1 | -
Dihydrofolate reductase | 7,8-Dihydrofolate + H+ + NADPH ⇌ NADP+ + 5,6,7,8-Tetrahydrofolate | cytosol | 1.5.1.3 | WP_057938114.1 or WP_057938562.1 | -
1-deoxy-D-xylulose 5-phosphate synthase | Glyceraldehyde 3-phosphate + H+ + Pyruvate → CO2 + 1-deoxy-D-xylulose 5-phosphate | cytosol | 2.2.1.7 | WP_057937055.1 | -
1-deoxy-D-xylulose reductoisomerase | 1-deoxy-D-xylulose 5-phosphate + H+ + NADPH → 2-C-methyl-D-erythritol 4-phosphate + NADP+ | cytosol | 1.1.1.267 | WP_057935589.1 | -
2-C-methyl-D-erythritol 4-phosphate cytidylyltransferase | 2-C-methyl-D-erythritol 4-phosphate + CTP + H+ → 4-(cytidine 5'-diphospho)-2-C-methyl-D-erythritol + Diphosphate | cytosol | 2.7.7.60 | WP_057937422.1 | -
4-(cytidine 5'-diphospho)-2-C-methyl-D-erythritol kinase | 4-(cytidine 5'-diphospho)-2-C-methyl-D-erythritol + ATP → 2-phospho-4-(cytidine 5'-diphospho)-2-C-methyl-D-erythritol + ADP + H+ | cytosol | 2.7.1.148 | WP_057939723.1 | -
2-C-methyl-D-erythritol 2,4-cyclodiphosphate synthase | 2-phospho-4-(cytidine 5'-diphospho)-2-C-methyl-D-erythritol → 2-C-methyl-D-erythritol 2,4-cyclodiphosphate + CMP | cytosol | 4.6.1.12 | WP_057939632.1 | -
2C-methyl-D-erythritol 2,4 cyclodiphosphate dehydratase | 2-C-methyl-D-erythritol 2,4-cyclodiphosphate + NADH → 1-hydroxy-2-methyl-2-(E)-butenyl 4-diphosphate + H2O + NAD+ | cytosol | - | WP_057937221.1 | -
1-hydroxy-2-methyl-2-(E)-butenyl 4-diphosphate reductase (dmpp) | H+ + 1-hydroxy-2-methyl-2-(E)-butenyl 4-diphosphate + NADH → Dimethylallyl diphosphate + H2O + NAD+ | cytosol | 1.17.1.2 | WP_057936853.1 or WP_057939896.1 | -
Dimethylallyltranstransferase | Dimethylallyl diphosphate + Isopentenyl diphosphate → Geranyl diphosphate + Diphosphate | cytosol | 2.5.1.1 | WP_057939526.1 or WP_057939985.1 | -
Geranyltranstransferase | Geranyl diphosphate + Isopentenyl diphosphate → Farnesyl diphosphate + Diphosphate | cytosol | 2.5.1.10 | WP_057939526.1 or WP_057939985.1 | -
Heme O synthase | Farnesyl diphosphate + H2O + Protoheme → Heme O + Diphosphate | cytosol | 2.5.1.- | WP_057939909.1 | -
Octaprenyl pyrophosphate synthase | Farnesyl diphosphate + 5 Isopentenyl diphosphate → All-trans-Octaprenyl diphosphate + 5 Diphosphate | cytosol | 2.5.1.90 | WP_057939526.1 | -
1,4-dihydroxy-2-naphthoate octaprenyltransferase | 1,4-Dihydroxy-2-naphthoate + All-trans-Octaprenyl diphosphate → 2-Demethylmenaquinone 8 + CO2 + H+ + Diphosphate | cytosol | - | WP_057936571.1 | -
1,4-dihydroxy-2-naphthoate octaprenyltransferase | 1,4-Dihydroxy-2-naphthoate + H+ + All-trans-Octaprenyl diphosphate → 2-Demethylmenaquinol 8 + CO2 + Diphosphate | cytosol | 2.5.1.74 | WP_057936571.1 | -
S-adenosylmethione:2-demthylmenaquinole methyltransferase (menaquinone 8) | 2-Demethylmenaquinol 8 + S-Adenosyl-L-methionine → S-Adenosyl-L-homocysteine + H+ + Menaquinol 8 | cytosol | 2.1.1.163 | WP_057939716.1 or WP_057939814.1 | -
Undecaprenyl diphosphate synthase | Farnesyl diphosphate + 8 Isopentenyl diphosphate → 8 Diphosphate + Undecaprenyl diphosphate | cytosol | 2.5.1, 2.5.1.31, 2.5.1. | WP_057939186.1 | -
1-hydroxy-2-methyl-2-(E)-butenyl 4-diphosphate reductase (ipdp) | H+ + 1-hydroxy-2-methyl-2-(E)-butenyl 4-diphosphate + NADH → H2O + Isopentenyl diphosphate + NAD+ | cytosol | 1.17.1.2 | WP_057936853.1 or WP_057939896.1 | -
Pyridoxine 5'-phosphate synthase | 1-deoxy-D-xylulose 5-phosphate + NAD+ + O-Phospho-4-hydroxy-L-threonine → CO2 + H+ + 2 H2O + NADH + Pyridoxine 5'-phosphate + Phosphate | cytosol | - | WP_057938134.1 and WP_057938521.1 | -
Pyridoxine 5'-phosphate oxidase | O2 + Pyridoxine 5'-phosphate → Hydrogen peroxide + Pyridoxal 5'-phosphate | cytosol | 1.4.3.5 | WP_057936317.1 | -
D-alanine transaminase | D-Alanine + Pyridoxal 5'-phosphate → Pyridoxamine 5'-phosphate + Pyruvate | cytosol | - | WP_057937214.1 | -
Hypothetical enyme | H2O + Pyridoxamine 5'-phosphate → Phosphate + Pyridoxamine | cytosol | 3.1.3.74 | - | -
Pyridoxamine 5'-phosphate oxidase | H2O + O2 + Pyridoxamine 5'-phosphate → Hydrogen peroxide + Ammonium + Pyridoxal 5'-phosphate | cytosol | 1.4.3.5 | WP_057936317.1 | -
Alanine transaminase | L-Alanine + Pyridoxal 5'-phosphate → Pyridoxamine 5'-phosphate + Pyruvate | cytosol | - | WP_057937214.1 | -
Pyridoxal 5-phosphate phosphatase | H2O + Pyridoxal 5'-phosphate → Phosphate + Pyridoxal | cytosol | 3.1.3.74 | WP_057939545.1 | -
Pyridoxal kinase | ATP + Pyridoxal → ADP + H+ + Pyridoxal 5'-phosphate | cytosol | 2.7.1.35 | - | -
Pyridoxine 5-phosphate phosphatase | H2O + Pyridoxine 5'-phosphate → Phosphate + Pyridoxine | cytosol | 3.1.3.74 | WP_057939545.1 | -
Thiazole phosphate synthesis | ATP + Dehydroglycine + 1-deoxy-D-xylulose 5-phosphate + H+ + IscS with bound sulfur + NADPH → 4-Methyl-5-(2-phosphoethyl)-thiazole + AMP + CO2 + 2 H2O + IscS sulfur acceptor protein + NADP+ + Diphosphate | cytosol | - | - | -
Thiamine-phosphate diphosphorylase | 2-Methyl-4-amino-5-hydroxymethylpyrimidine diphosphate + 4-Methyl-5-(2-phosphoethyl)-thiazole + H+ → Diphosphate + Thiamin monophosphate | cytosol | 2.5.1.3 | WP_057938338.1 or WP_057938339.1 | -
Thiamine-phosphate kinase | ATP + Thiamin monophosphate → ADP + Thiamine diphosphate | cytosol | 2.7.4.16 | WP_057937434.1 | -
Acidphosphatase | 2 H2O + Thiamine diphosphate → H+ + 2 Phosphate + Thiamin | cytosol | 3.1.3.2 | - | -
ISC Cysteine desulfuration | L-Cysteine + IscS sulfur acceptor protein → L-Alanine + IscS with bound sulfur | cytosol | - | WP_057936393.1 or WP_057940482.1 | -
MoaD sulfuration (nadh, assumed) | IscS with bound sulfur + MoaD Protein with bound AMP + NADH → AMP + IscS sulfur acceptor protein + MoaD Protein with thiocarboxylate + NAD+ | cytosol | - | - | -
Molybdopterin synthase | Cyclic pyranopterin monophosphate + Cu2+ + 2 MoaD Protein with thiocarboxylate → 5 H+ + 2 MoaD Protein with carboxylate + Molybdopterin | cytosol | - | - | -
Molybdopterin synthase sulfurylase | ATP + H+ + MoaD Protein with carboxylate → MoaD Protein with bound AMP + Diphosphate | cytosol | - | WP_082632207.1 | -
Molybdopterin adenylyltransferase | ATP + H+ + Molybdopterin → Adenylated molybdopterin + Diphosphate | cytosol | 2.7.7.75 | WP_057936887.1 | -
Bis-molybdenum cofactor synthase | Molybdenum cofactor + Adenylated molybdopterin → AMP + Bis-molybdenum cofactor + Cu2+ | cytosol | - | WP_057936880.1 | -
Bis-molybdopterin guanine dinucleotide synthase (single GDP) | Bis-molybdenum cofactor + GTP + H+ → Bis-molybdopterin mono-guanine dinucleotide + Diphosphate | cytosol | - | WP_057936882.1 | -
Bis-molybdopterin guanine dinucleotide synthase | Bis-molybdopterin mono-guanine dinucleotide + GTP + H+ → Bis-molybdopterin guanine dinucleotide + Diphosphate | cytosol | - | WP_057936882.1 | -
Molybdenum cofactor synthase | 2 H+ + Molybdate + Adenylated molybdopterin → AMP + Cu2+ + H2O + Molybdenum cofactor | cytosol | - | WP_057936880.1 | -
Gamma-glutamylcysteine synthetase | ATP + L-Cysteine + L-Glutamate → ADP + Gamma-L-Glutamyl-L-cysteine + H+ + Phosphate | cytosol | 6.3.2.2 | - | -
Glutathione synthetase | ATP + Gamma-L-Glutamyl-L-cysteine + Glycine → ADP + Reduced glutathione + H+ + Phosphate | cytosol | 6.3.2.3 | WP_057937262.1 | -
Glutathione oxidoreductase | Oxidized glutathione + H+ + NADPH ⇌ 2 Reduced glutathione + NADP+ | cytosol | 1.8.1.7 | - | -
Glutamyl-tRNA synthetase | ATP + L-Glutamate + TRNA (Glu) → AMP + L-Glutamyl-tRNA(Glu) + Diphosphate | cytosol | 6.1.1.24 | WP_057938182.1 or WP_057939180.1 | -
Glutamyl-tRNA reductase | L-Glutamyl-tRNA(Glu) + H+ + NADPH → L-Glutamate 1-semialdehyde + NADP+ + TRNA (Glu) | cytosol | 1.2.1.70 | WP_057937689.1 | -
Glutamate-1-semialdehyde aminotransferase | L-Glutamate 1-semialdehyde ⇌ 5-Amino-4-oxopentanoate | cytosol | 5.4.3.8 | WP_057937671.1 | -
Porphobilinogen synthase | 2 5-Amino-4-oxopentanoate → H+ + 2 H2O + Porphobilinogen | cytosol | 4.2.1.24 | WP_057939351.1 | -
Hydroxymethylbilane synthase | H2O + 4 Porphobilinogen → Hydroxymethylbilane + 4 Ammonium | cytosol | 4.3.1.8 | WP_057939320.1 | -
Uroporphyrinogen-III synthase | Hydroxymethylbilane → H2O + Uroporphyrinogen III | cytosol | 4.2.1.75 | WP_057936883.1 or WP_057939148.1 | -
Uroporphyrinogen methyltransferase | 2 S-Adenosyl-L-methionine + Uroporphyrinogen III → 2 S-Adenosyl-L-homocysteine + Dihydrosirohydrochlorin + H+ | cytosol | 2.1.1.107 | WP_057936799.1 or WP_057936800.1 or WP_057936883.1 | -
Sirohydrochlorin dehydrogenase (NAD) | Dihydrosirohydrochlorin + NAD+ → H+ + NADH + Sirohydrochlorin | cytosol | 1.3.1.76 | WP_057936799.1 or WP_057936800.1 | -
Sirohydrochlorin ferrochelatase | Fe2+ + Sirohydrochlorin → 3 H+ + Siroheme | cytosol | 4.99.1.4 | WP_057936799.1 or WP_057936800.1 | -
Uroporphyrinogen decarboxylase (uroporphyrinogen III) | 4 H+ + Uroporphyrinogen III → 4 CO2 + Coproporphyrinogen III | cytosol | 4.1.1.37 | WP_057939345.1 | -
Coproporphyrinogen oxidase (O2 required) | Coproporphyrinogen III + 2 H+ + O2 → 2 CO2 + 2 H2O + Protoporphyrinogen IX | cytosol | 1.3.3.3 | WP_057935760.1 | -
Protoporphyrinogen oxidase (aerobic) | 1.5 O2 + Protoporphyrinogen IX → 3 H2O + Protoporphyrin | cytosol | 1.3.3.4 | WP_057936996.1 or WP_057937376.1 | -
Ferrochelatase | Fe2+ + Protoporphyrin → 2 H+ + Protoheme | cytosol | 4.99.1.1 | WP_057939193.1 | -
Oxygen Independent coproporphyrinogen-III oxidase | 2 S-Adenosyl-L-methionine + Coproporphyrinogen III → 2 CO2 + 2 5'-Deoxyadenosine + 2 L-Methionine + Protoporphyrinogen IX | cytosol | 1.3.99.22 | WP_057938414.1 | -
5'-deoxyadenosine nuclosidase | 5'-Deoxyadenosine + H2O → 5'-deoxyribose + Adenine | cytosol | - | - | -
O-Phospho-4-hydroxy-L-threonine:2-oxoglutarate aminotransferase | L-Glutamate + 2-Oxo-3-hydroxy-4-phosphobutanoate ⇌ 2-Oxoglutarate + O-Phospho-4-hydroxy-L-threonine | cytosol | 2.6.1.52 | - | -
4-Hydroxy-L-threonine synthase | H2O + O-Phospho-4-hydroxy-L-threonine → 4-Hydroxy-L-threonine + Phosphate | cytosol | 4.2.3.1 | WP_057939527.1 | -
4-Hydroxy-L-threonine kinase | 4-Hydroxy-L-threonine + ATP → ADP + H+ + O-Phospho-4-hydroxy-L-threonine | cytosol | 2.7.1 | - | -
4-amino-2-methyl-5-phosphomethylpyrimidine synthetase | 5-amino-1-(5-phospho-D-ribosyl)imidazole + H2O → 4-Amino-2-methyl-5-phosphomethylpyrimidine + 2 Formate + 4 H+ | cytosol | - | WP_057938336.1 | -
Phosphomethylpyrimidine kinase | 4-Amino-2-methyl-5-phosphomethylpyrimidine + ATP → 2-Methyl-4-amino-5-hydroxymethylpyrimidine diphosphate + ADP | cytosol | 2.7.4.7 | WP_057938338.1 | -
4-amino-2-methyl-5-phosphomethylpyrimidine synthetase | 5-amino-1-(5-phospho-D-ribosyl)imidazole + H2O + NAD+ → 4-Amino-2-methyl-5-phosphomethylpyrimidine + 2 Formate + 3 H+ + NADH | cytosol | - | WP_057938336.1 | -
Aspartate 1-decarboxylase | L-Aspartate + H+ → Beta-Alanine + CO2 | cytosol | 4.1.1.15 | WP_057936936.1 | -
Pantothenate synthase | Beta-Alanine + ATP + (R)-Pantoate → AMP + H+ + (R)-Pantothenate + Diphosphate | cytosol | 6.3.2.1 | WP_057936935.1 or WP_057939669.1 | -
Pantothenate kinase | ATP + (R)-Pantothenate → D-4'-Phosphopantothenate + ADP + H+ | cytosol | 2.7.1.33 | WP_057936833.1 or WP_057936992.1 | -
Phosphopantothenate-cysteine ligase | D-4'-Phosphopantothenate + CTP + L-Cysteine → N-((R)-4-Phosphopantothenoyl)-L-cysteine + CMP + H+ + Diphosphate | cytosol | 6.3.2.5 | WP_057938262.1 | -
Phosphopantothenoylcysteine decarboxylase | N-((R)-4-Phosphopantothenoyl)-L-cysteine + H+ → CO2 + Pantetheine 4'-phosphate | cytosol | 4.1.1.36 | WP_057938262.1 | -
Pantetheine-phosphate adenylyltransferase | ATP + H+ + Pantetheine 4'-phosphate → Dephospho-CoA + Diphosphate | cytosol | 2.7.7.3 | WP_057935785.1 | -
Dephospho-CoA kinase | ATP + Dephospho-CoA → ADP + CoA + H+ | cytosol | 2.7.1.24 | WP_057939131.1 | -
L-aspartate oxidase | L-Aspartate + O2 → H+ + Hydrogen peroxide + Iminoaspartate | cytosol | 1.4.3.16 | - | -
Quinolinate synthase | Dihydroxyacetone phosphate + Iminoaspartate → 2 H2O + Phosphate + Quinolinate | cytosol | 2.5.1.72 | - | -
Nicotinate-nucleotide diphosphorylase (carboxylating) | 2 H+ + 5-Phospho-alpha-D-ribose 1-diphosphate + Quinolinate → CO2 + Nicotinate D-ribonucleotide + Diphosphate | cytosol | 2.4.2.19 | WP_057937174.1 | -
Cyclic pyranopterin monophosphate synthase | GTP + H2O → Cyclic pyranopterin monophosphate + Diphosphate | cytosol | 4.1.99.18 | WP_057936887.1 and WP_057936888.1 | -
3,4-Dihydroxy-2-butanone-4-phosphate synthase | D-Ribulose 5-phosphate → 3,4-dihydroxy-2-butanone 4-phosphate + Formate + H+ | cytosol | 4.1.99.12 | WP_057936683.1 | -
Riboflavin synthase | 4-(1-D-Ribitylamino)-5-aminouracil + 3,4-dihydroxy-2-butanone 4-phosphate → 6,7-Dimethyl-8-(1-D-ribityl)lumazine + 2 H2O + Phosphate | cytosol | 2.5.1.78 | WP_057938192.1 or WP_057940446.1 | -
Riboflavin synthase | 2 6,7-Dimethyl-8-(1-D-ribityl)lumazine → 4-(1-D-Ribitylamino)-5-aminouracil + Riboflavin | cytosol | 2.5.1.9 | WP_057938192.1 or WP_057940446.1 | -
Riboflavin kinase | ATP + Riboflavin → ADP + FMN + H+ | cytosol | 2.7.1.26 | WP_057936434.1 | -
FMN adenylyltransferase | ATP + FMN + H+ → FAD + Diphosphate | cytosol | 2.7.7.2 | WP_057936434.1 | -
FMN reductase | FMN + H+ + NADH → Reduced FMN + NAD+ | cytosol | 1.5.1.42 | WP_057939576.1 | -
Erythrose 4-phosphate dehydrogenase | D-Erythrose 4-phosphate + H2O + NAD+ ⇌ 4-Phospho-D-erythronate + 2 H+ + NADH | cytosol | 1.2.1.72 | WP_057936440.1 or WP_057940006.1 | -
Erythronate 4-phosphate (4per) dehydrogenase | 4-Phospho-D-erythronate + NAD+ ⇌ H+ + NADH + 2-Oxo-3-hydroxy-4-phosphobutanoate | cytosol | 1.1.1.290 | WP_057938131.1 | -
GDP diphosphokinase | ATP + GDP → AMP + H+ + Guanosine 3',5'-bis(diphosphate) | cytosol | 2.7.6.5 | WP_057939965.1 | -
Guanosine-3',5'-bis(diphosphate) 3'-diphosphatase | H2O + Guanosine 3',5'-bis(diphosphate) → GDP + Diphosphate | cytosol | 3.1.7.2 | WP_057940479.1 | -
Glutathione hydralase (periplasmic) | Reduced glutathione + H2O → Cys-Gly + L-Glutamate | periplasm | 3.4.19, 3.4.19.13 | WP_057936904.1 | -
GTP cyclohydrolase I | GTP + H2O → 2-Amino-4-hydroxy-6-(erythro-1,2,3-trihydroxypropyl)dihydropteridine triphosphate + Formate + H+ | cytosol | 3.5.4.16 | WP_057937660.1 | -
Dihydroneopterin triphosphate pyrophosphatase | 2-Amino-4-hydroxy-6-(erythro-1,2,3-trihydroxypropyl)dihydropteridine triphosphate + H2O → Dihydroneopterin monophosphate + H+ + Diphosphate | cytosol | 3.6.1.67 | WP_057935788.1 or WP_057936654.1 or WP_057937532.1 or WP_057938419.1 or WP_057939295.1 | -
Dihydroneopterin monophosphate dephosphorylase | Dihydroneopterin monophosphate + H2O → Dihydroneopterin + Phosphate | cytosol | 3.6.1.- | WP_057938419.1 or WP_057939295.1 | -
Dihydroneopterin aldolase reversible | Dihydroneopterin ⇌ 6-hydroxymethyl dihydropterin + Glycolaldehyde | cytosol | 4.1.2.25 | WP_057939885.1 | -
6-hydroxymethyl-dihydropterin pyrophosphokinase | 6-hydroxymethyl dihydropterin + ATP → 6-hydroxymethyl-dihydropterin pyrophosphate + AMP + H+ | cytosol | 2.7.6.3 | WP_057939280.1 | -
GTP cyclohydrolase II (25drapp) | GTP + 3 H2O → 2,5-Diamino-6-(ribosylamino)-4-(3H)-pyrimidinone 5'-phosphate + Formate + 2 H+ + Diphosphate | cytosol | 3.5.4.25 | WP_057936683.1 | -
Diaminohydroxyphosphoribosylaminopryrimidine deaminase (25drapp) | 2,5-Diamino-6-(ribosylamino)-4-(3H)-pyrimidinone 5'-phosphate + H+ + H2O → 5-Amino-6-(5'-phosphoribosylamino)uracil + Ammonium | cytosol | 3.5.4.26 | WP_057937052.1 | -
5-amino-6-(5-phosphoribosylamino)uracil reductase | 5-Amino-6-(5'-phosphoribosylamino)uracil + H+ + NADPH → 5-Amino-6-(5'-phosphoribitylamino)uracil + NADP+ | cytosol | 1.1.1.193 | WP_057937052.1 or (WP_057938192.1 and WP_057940446.1) | -
Pyrimidine phosphatase | 5-Amino-6-(5'-phosphoribitylamino)uracil + H2O → 4-(1-D-Ribitylamino)-5-aminouracil + Phosphate | cytosol | 3.1.3.- | WP_057936638.1 or (WP_057938192.1 and WP_057940446.1) | -
GTP diphosphokinase | ATP + GTP → AMP + Guanosine 3'-diphosphate 5'-triphosphate + H+ | cytosol | 2.7.6.5 | WP_057939965.1 | -
Guanosine 3'-diphosphate 5'-triphosphate 3'-diphosphatase | Guanosine 3'-diphosphate 5'-triphosphate + H2O → GTP + Diphosphate | cytosol | 3.1.7.2 | WP_057940479.1 | -
Hydroxyethylthiazole kinase | 4-Methyl-5-(2-hydroxyethyl)-thiazole + ATP → 4-Methyl-5-(2-phosphoethyl)-thiazole + ADP + H+ | cytosol | 2.7.1.50 | - | -
Hydroxymethylpyrimidine kinase (ATP) | 4-Amino-5-hydroxymethyl-2-methylpyrimidine + ATP → 4-Amino-2-methyl-5-phosphomethylpyrimidine + ADP + H+ | cytosol | 2.7.1.49 | WP_057938338.1 | -
Isochorismate synthase | Chorismate ⇌ Isochorismate | cytosol | 5.4.4.2 | WP_057937290.1 | -
3-methyl-2-oxobutanoate hydroxymethyltransferase | 3-Methyl-2-oxobutanoate + H2O + 5,10-Methylenetetrahydrofolate → 2-Dehydropantoate + 5,6,7,8-Tetrahydrofolate | cytosol | 2.1.2.11 | WP_057939513.1 | -
2-dehydropantoate 2-reductase | 2-Dehydropantoate + H+ + NADPH → NADP+ + (R)-Pantoate | cytosol | 1.1.1.169 | - | -
NAD diphosphatase | H2O + NAD+ → AMP + 2 H+ + NMN | cytosol | 3.6.1.9 | WP_057937632.1 | -
Nicotinamide-nucleotide adenylyltransferase | ATP + H+ + NMN → NAD+ + Diphosphate | cytosol | 2.7.7.18 | WP_057937140.1 or WP_057939483.1 | -
NAD kinase | ATP + NAD+ → ADP + H+ + NADP+ | cytosol | 2.7.1.23 | WP_057939122.1 | -
NAD nucleosidase | H2O + NAD+ → ADPribose + H+ + Nicotinamide | cytosol | 3.5.1.- | - | -
Nicotinamidase | H2O + Nicotinamide → Nicotinate + Ammonium | cytosol | 3.5.1.19 | WP_057935881.1 | -
Nicotinic acid mononucleotide pyrophosphorylase | ATP + H2O + Nicotinate + 5-Phospho-alpha-D-ribose 1-diphosphate → ADP + Nicotinate D-ribonucleotide + Phosphate + Diphosphate | cytosol | 6.3.4.21 | WP_057935880.1 | -
NAD synthase (nh3) | ATP + Deamino-NAD+ + Ammonium → AMP + H+ + NAD+ + Diphosphate | cytosol | 6.3.1.5 | WP_057936584.1 or WP_057940048.1 | -
Ribosylnicotinamide kinase | ATP + N Ribosylnicotinamide C11H15N2O5 → ADP + H+ + NMN | cytosol | 2.7.1.22 | WP_057937140.1 | -
O-succinylbenzoate-CoA synthase | 2-Succinyl-6-hydroxy-2,4-cyclohexadiene-1-carboxylate → H2O + O-Succinylbenzoate | cytosol | 4.2.1.113 | WP_057935698.1 | -
O-succinylbenzoate-CoA ligase | ATP + CoA + O-Succinylbenzoate → AMP + Diphosphate + O-Succinylbenzoyl-CoA | cytosol | 6.2.1.26 | WP_057935937.1 | -
Naphthoate synthase | O-Succinylbenzoyl-CoA → CoA + 1,4-Dihydroxy-2-naphthoate | cytosol | 4.1.3.36 | WP_057935938.1 | -
Tyrosine lyase | S-Adenosyl-L-methionine + NADPH + L-Tyrosine → P-Cresol + 5'-Deoxyadenosine + Dehydroglycine + H+ + L-Methionine + NADP+ | cytosol | 4.1.99.19 | WP_057938340.1 | -
Iron-sulfur cluster damage (peroxide, spontaneous) | 2 [4Fe-4S] iron-sulfur cluster + 2 H+ + Hydrogen peroxide → 2 [3Fe-4S] damaged iron-sulfur cluster + 2 Fe3+ + 2 H2O | cytosol | - | none (spontaneous) | -
Iron-sulfur cluster repair | [3Fe-4S] damaged iron-sulfur cluster + Fe2+ → [4Fe-4S] iron-sulfur cluster | cytosol | - | WP_057940086.1 | -

Subsystem: Cofactor and Prosthetic Group Biosynthesis